MapMan bin: Coenzyme metabolism > iron-sulfur cluster assembly machinery > mitochondrial ISC system > assembly phase > cysteine desulfurase (NFS1)
Species: Solanum tuberosum
Database: MapMan bin assignment (PLAZA 5.0)
Identifier: 7.11.2.1.1
Parent bin: Coenzyme metabolism > iron-sulfur cluster assembly machinery > mitochondrial ISC system > assembly phase

Genes assigned to this bin (1):
- LOC102582116 (cysteine desulfurase, mitochondrial)
